Organism: Arabidopsis thaliana
Source: MapMan bin assignment (MapMan store resource 532)

Dual-targeted component TatA (1):
- AT5G28750 (Bacterial sec-independent translocation protein mttA/Hcf106)

Component cpTatB (1):
HCF106

Component cpTatC (1):
- APG2 (Sec-independent periplasmic protein translocase)

MapMan bin: Protein translocation > chloroplast > thylakoid membrane Tat translocation system
Identifier: 23.1.6
Parent bin: Protein translocation > chloroplast
Child terms with annotated genes: Protein translocation > chloroplast > thylakoid membrane Tat translocation system > dual-targeted component TatA (1); Protein translocation > chloroplast > thylakoid membrane Tat translocation system > component cpTatB (1); Protein translocation > chloroplast > thylakoid membrane Tat translocation system > component cpTatC (1)
